Pathway: Naphthalene degradation - Escherichia marmotae
KEGG pathway ema00626
Organism: Escherichia marmotae (Prokaryotes > Bacteria > Enterobacteria > Escherichia)
Derived from the reference map by orthology, which does not show that the pathway is active here.
Class: Metabolism > Xenobiotics biodegradation and metabolism

## Reactions
  1-Hydroxymethylnaphthalene => 1-Naphthaldehyde. 1-Hydroxymethylnaphthalene + NAD+ <=> 1-Naphthaldehyde + NADH + H+ (R06917, EC 1.1.1.1). Catalysed by S-(hydroxymethyl)glutathione dehydrogenase / alcohol dehydrogenase: C1192_10880; acetaldehyde dehydrogenase / alcohol dehydrogenase: C1192_05890; alcohol dehydrogenase, propanol-preferring: C1192_04770; alcohol dehydrogenase: C1192_17690.
  (2-Naphthyl)methanol => 2-Naphthaldehyde. (2-Naphthyl)methanol + NAD+ <=> 2-Naphthaldehyde + NADH + H+ (R06927, EC 1.1.1.1). Catalysed by S-(hydroxymethyl)glutathione dehydrogenase / alcohol dehydrogenase: C1192_10880; acetaldehyde dehydrogenase / alcohol dehydrogenase: C1192_05890; alcohol dehydrogenase, propanol-preferring: C1192_04770; alcohol dehydrogenase: C1192_17690.
